KBase model GCF_000195085.1: One carbon pool by folate
Organism: Candidatus Pelagibacter sp. IMCC9063
6 reactions and 3 genes.
The model file names no subsystems; reactions are grouped by the subsystem or pathway that their identifiers have in BiGG, VMH, KEGG or MetaCyc, so a group may be only a fragment of its pathway.

reaction | equation | compartment | EC | gene rule | PMID
rxn00907_c0: 5,10-methylenetetrahydrofolate:NADP+ oxidoreductase | NADP + 5-10-Methylenetetrahydrofolate <=> NADPH + 5-10-Methenyltetrahydrofolate | cytosol | 1.5.1.5 | SAR11G3_RS01705 | -
rxn01211_c0: 5,10-Methenyltetrahydrofolate 5-hydrolase(decyclizing) | H2O + 5-10-Methenyltetrahydrofolate <=> H+ + 10-Formyltetrahydrofolate | cytosol | 3.5.4.9 | SAR11G3_RS01705 | -
rxn01653_c0: 5-Formyltetrahydrofolate cyclo-ligase (ADP-forming) | ATP + 5-Formyltetrahydrofolate => ADP + Phosphate + 5-10-Methenyltetrahydrofolate | cytosol | 6.3.3.2 | SAR11G3_RS06770 | -
rxn00686_c0: 5,6,7,8-Tetrahydrofolate:NADP+ oxidoreductase | NADP + Tetrahydrofolate <=> NADPH + H+ + Dihydrofolate | cytosol | 1.5.1.3 | SAR11G3_RS03430 | -
rxn01602_c0: Dihydrofolate:NADP+ oxidoreductase | NADP + Dihydrofolate <=> NADPH + H+ + Folate | cytosol | 1.5.1.3 | SAR11G3_RS03430 | -
rxn00910_c0: 5-methyltetrahydrofolate:NADP+ oxidoreductase | NADPH + H+ + 5-10-Methylenetetrahydrofolate => NADP + 5-Methyltetrahydrofolate | cytosol | 1.5.1.20 | - | -